# ATP-dependent chromatin remodeling - Watersipora subatra (red ripple bryozoan)
KEGG pathway wsb03082
Organism: Watersipora subatra (red ripple bryozoan) (Eukaryotes > Animals > other Protostomes > Bryozoa)
Derived from the reference map by orthology, which does not show that the pathway is active here.
Only part of this genome's gene assignments is listed here.
Class: Genetic Information Processing > Chromosome

[Genes]
- 137385273: histone deacetylase 1/2 [K06067; EC 3.5.1.98]
- 137388213: transformation/transcription domain-associated protein [K08874]
- 137405485: histone-binding protein RBBP4 [K10752]
- 137401158: histone acetyltransferase HTATIP [K11304; EC 2.3.1.48]
